Glycine biosynthesis in Trinickia caryophylli

Class: Amino-acid biosynthesis. Proteins placed by automatic annotation (unreviewed entries).

Sub-pathway: glycine from L-serine
Step 1 of 1: glycine hydroxymethyltransferase (EC 2.1.2.1). Genes: glyA (SAMN06295900_101301, A0A1X7CF17), glyA (SAMN06295900_12617, A0A1X7H9W9)
  (6R)-5,10-methylene-5,6,7,8-tetrahydrofolate + glycine + H2O = (6S)-5,6,7,8-tetrahydrofolate + L-serine [RHEA:15481]
